AMP biosynthesis via de novo pathway in Hydrogenobacter thermophilus TK-6

Class: Purine metabolism. Proteins placed by automatic annotation (unreviewed entries).

Sub-pathway: AMP from IMP
Step 1 of 2: adenylosuccinate synthase (EC 6.3.4.4). Genes: purA (HTH_0419, D3DGD1)
  IMP + L-aspartate + GTP = N(6)-(1,2-dicarboxyethyl)-AMP + GDP + phosphate + 2 H(+) [RHEA:15753]
Step 2 of 2: adenylosuccinate lyase (EC 4.3.2.2). Genes: purB (HTH_1423, D3DJ72)
  N(6)-(1,2-dicarboxyethyl)-AMP = fumarate + AMP [RHEA:16853]
  (2S)-2-[5-amino-1-(5-phospho-beta-D-ribosyl)imidazole-4-carboxamido]succinate = 5-amino-1-(5-phospho-beta-D-ribosyl)imidazole-4-carboxamide + fumarate [RHEA:23920]
